A KEGG organism pathway
Organism: Lacipirellula limnantheis (Prokaryotes > Bacteria > Planctomycetota > Lacipirellula)
Derived from the reference map by orthology, which does not show that the pathway is active here.

Reactions
- 3-Chloro-2-methyldienelactone => 3-Chloro-2-methylmaleylacetate. 3-Chloro-2-methyldienelactone + H2O <=> 3-Chloro-2-methylmaleylacetate (R09220, EC 3.1.1.45). Catalysed by carboxymethylenebutenolidase: clcD (I41_50240).
- 2-Chloro-5-methyl-cis-dienelactone => 2-Chloro-5-methylmaleylacetate. 2-Chloro-5-methyl-cis-dienelactone + H2O <=> 2-Chloro-5-methylmaleylacetate (R09222, EC 3.1.1.45). Catalysed by carboxymethylenebutenolidase: clcD.

Name of this pathway: Toluene degradation - Lacipirellula limnantheis
KEGG pathway llh00623
Class: Metabolism > Xenobiotics biodegradation and metabolism
